Pyruvate oxidation in Bacterioplanes sanyensis NV9

Genome GCF_002237535.1 (Gammaproteobacteria); 5 of 10 orthologous groups present.

- AcoB, Pyruvate/2-oxoglutarate/acetoin dehydrogenase complex, dehydrogenase (E1) component, beta subunit (COG0022; EC 1.2.4.1): CHH28_RS12085 (WP_094060546.1, 328 aa)
  N(6)-[(R)-lipoyl]-L-lysyl-[protein] + pyruvate + H(+) = N(6)-[(R)-S(8)-acetyldihydrolipoyl]-L-lysyl-[protein] + CO2
- AceF, Pyruvate/2-oxoglutarate dehydrogenase complex, dihydrolipoamide acyltransferase (E2) component (COG0508; EC 2.3.1.12): CHH28_RS12090 (WP_094060547.1, 386 aa), CHH28_RS15175 (WP_094061104.1, 556 aa), CHH28_RS15625 (WP_094061189.1, 402 aa)
  N(6)-[(R)-dihydrolipoyl]-L-lysyl-[protein] + acetyl-CoA = N(6)-[(R)-S(8)-acetyldihydrolipoyl]-L-lysyl-[protein] + CoA
- PorG, Pyruvate:ferredoxin oxidoreductase or related 2-oxoacid:ferredoxin oxidoreductase, gamma subunit (COG1014; EC 1.2.7.1): CHH28_RS08975 (WP_094059991.1, 1164 aa)
  2 oxidized [2Fe-2S]-[ferredoxin] + pyruvate + CoA = 2 reduced [2Fe-2S]-[ferredoxin] + acetyl-CoA + CO2 + H(+)
- AcoA, TPP-dependent pyruvate or acetoin dehydrogenase subunit alpha (COG1071; EC 1.2.4.1): CHH28_RS12080 (WP_094060545.1, 355 aa)
  N(6)-[(R)-lipoyl]-L-lysyl-[protein] + pyruvate + H(+) = N(6)-[(R)-S(8)-acetyldihydrolipoyl]-L-lysyl-[protein] + CO2
- AceE, Pyruvate dehydrogenase complex, dehydrogenase (E1) component (COG2609; EC 1.2.4.1): CHH28_RS15180 (WP_094061105.1, 882 aa)
  N(6)-[(R)-lipoyl]-L-lysyl-[protein] + pyruvate + H(+) = N(6)-[(R)-S(8)-acetyldihydrolipoyl]-L-lysyl-[protein] + CO2
Not found in this genome: PorA (COG0674), PorB (COG1013), PorD (COG1144), PflD (COG1882), PDC1 (COG3961)
